Organism: Homo sapiens
Evidence: text mining, prediction, high-throughput screens or automatic expansion of pathway diagrams; not curated as such by hand

Text-mined or predicted regulation:
PITX2 (Pituitary homeobox 2) induces transcription of [this gene product] [ExTRI; PMID 12875982, 17965727]
CTCF (Transcriptional repressor CTCF) regulates transcription of [this gene product] [ENCODE-proximal, PAZAR, DoRothEA confidence D; PMID 21795385]
E2F1 (Transcription factor E2F1) regulates transcription of [this gene product] [PAZAR, DoRothEA confidence D; PMID 21310950]
E2F4 (Transcription factor E2F4) regulates transcription of [this gene product] [PAZAR, DoRothEA confidence D; PMID 21247883]
GATA2 (Endothelial transcription factor GATA-2) regulates transcription of [this gene product] [PAZAR, DoRothEA confidence D; PMID 21808000]
MITF (Microphthalmia-associated transcription factor) regulates transcription of [this gene product] [PAZAR, DoRothEA confidence D; PMID 21258399]
SATB1 (DNA-binding protein SATB1) induces transcription of [this gene product] [ExTRI; PMID 24747435]
SP3 (Transcription factor Sp3) induces transcription of [this gene product] [ExTRI; PMID 11004694]
STAT6 (Signal transducer and activator of transcription 6) induces transcription of [this gene product] [GEREDB; PMID 14634058]
Transcription factors without a cited paper, each regulates transcription of [this gene product]: BATF [ARACNe-GTEx, ENCODE-proximal, HOCOMOCO, ReMap, DoRothEA confidence B]; BCL11A, CREM, MAF, NFKB2, PAX5, POU2F2, PRDM14, RBPJ, RELA, RELB, RUNX3, TCF3, TERF2 [ReMap, DoRothEA confidence D]; CREB1, STAT3, USF1, USF2 [RegNetwork, TRED, DoRothEA confidence D]; E2F6, RAD21 [ENCODE-proximal]; EBF1 [ARACNe-GTEx, ENCODE-proximal, ReMap, DoRothEA confidence C]; EGR1, ESR1, FOS, FOXA1, HNF4A, TFAP2C, ZNF263 [PAZAR, DoRothEA confidence D]; GATA3 [JASPAR, PAZAR, DoRothEA confidence C]; SOX2 [HOCOMOCO, PAZAR, DoRothEA confidence C]; SPI1 [ARACNe-GTEx, PAZAR, DoRothEA confidence D]; STAT5A [ARACNe-GTEx, ReMap, DoRothEA confidence C]; TBX21 [JASPAR, ReMap, DoRothEA confidence C]

Target: TNFRSF8
Identifier: P28908
Protein name: Tumor necrosis factor receptor superfamily member 8